Organism: Homo sapiens
Evidence: text mining, prediction, high-throughput screens or automatic expansion of pathway diagrams; not curated as such by hand

Text-mined or predicted regulation:
- Transcription factors without a cited paper, each regulates transcription of [this gene product]: CTCF, EGR1, GATA3, PRDM14, STAT1 [PAZAR, DoRothEA confidence D]

Intercellular roles and location: ecm, extracellular, secreted
NetPath pathways: Epidermal growth factor receptor (EGFR)

Target: ITLN2
Identifier: Q8WWU7
Protein name: Intelectin-2